Phosphonate and phosphinate metabolism in Drosophila grimshawi
Subsystem of Path2Models BMID000000141261, a genome-scale metabolic model of Drosophila grimshawi. It holds 2 reactions and 3 genes.
The model assigns no subsystems; reactions are grouped by the KEGG pathway of their KEGG reaction, so a group may be only a fragment of its pathway. Arrows are two-way because the pipeline did not curate directions.

- H(+) + CMP + Diacylglyceryl-2-aminoethylphosphonate <=> 1,2-diacyl-sn-glycerol + CMP-2-aminoethylphosphonate in the intracellular. CMP-2-aminoethylphosphonate:1,2-diacylglycerol ethanolaminephosphotransferase (EC 2.7.8.1), encoded by LOC6562792 or LOC6566617.
- H(+) + diphosphate(3-) + CMP-2-aminoethylphosphonate <=> (2-aminoethyl)phosphonic acid zwitterion + CTP(3-) in the intracellular. CTP:ethanolamine-phosphate cytidylyltransferase (EC 2.7.7.14), encoded by Pect.

Genes: Pect, LOC6562792, LOC6566617